L-proline biosynthesis I in Chordaria linearis
Subsystem of 16bestgem Chordaria linearis, a genome-scale metabolic model of Chordaria linearis. It holds 4 reactions and 6 genes.

reaction | equation | compartment | EC | gene rule | PMID
ATP:L-glutamate 5-phosphotransferase | L-glutamate + ATP => γ-L-glutamyl 5-phosphate + ADP | cytosol | - | (C_linearis_contig1_271_1) or (C_linearis_contig25_6379_1) | -
L-Glutamate-5-semialdehyde:NADP+ 5-oxidoreductase (phosphorylationg) | γ-L-glutamyl 5-phosphate + NADPH + H+ => L-glutamate-5-semialdehyde + phosphate + NADP+ | cytosol | - | C_linearis_contig1_271_1 | -
L-glutamate 5-semialdehyde dehydratase (spontaneous) | H+ + H2O + (S)-1-pyrroline-5-carboxylate <=> L-glutamate-5-semialdehyde | cytosol | - | - | -
L-Proline:NAD+ 5-oxidoreductase | (S)-1-pyrroline-5-carboxylate + NAD(P)H + 2 H+ => L-proline + NAD(P)+ | cytosol | - | (C_linearis_contig4_10005_1 and C_linearis_contig1_280_1) or (C_linearis_contig24_6224_1) or (C_linearis_contig4_10005_1) or (C_linearis_contig1_280_1) or (C_linearis_contig24_6225_1) | -